Tricarboxylic acid cycle in Mycolicibacterium chitae

Class: Carbohydrate metabolism. Proteins placed by automatic annotation (unreviewed entries).

Sub-pathway: succinyl-CoA from 2-oxoglutarate (dehydrogenase route)
Step 1 of 1: dihydrolipoyllysine-residue succinyltransferase (EC 2.3.1.61); oxoglutarate dehydrogenase (succinyl-transferring) (EC 1.2.4.2); 2-oxoglutarate decarboxylase (EC 4.1.1.71); 2-hydroxy-3-oxoadipate synthase (EC 2.2.1.5). Genes: kgd (NCTC10485_01194, A0A448I2D0)
  N(6)-[(R)-dihydrolipoyl]-L-lysyl-[protein] + succinyl-CoA = N(6)-[(R)-S(8)-succinyldihydrolipoyl]-L-lysyl-[protein] + CoA [RHEA:15213]
  N(6)-[(R)-lipoyl]-L-lysyl-[protein] + 2-oxoglutarate + H(+) = N(6)-[(R)-S(8)-succinyldihydrolipoyl]-L-lysyl-[protein] + CO2 [RHEA:12188]
  2-oxoglutarate + H(+) = succinate semialdehyde + CO2 [RHEA:10524]
  glyoxylate + 2-oxoglutarate + H(+) = 2-hydroxy-3-oxoadipate + CO2 [RHEA:14341]

Sub-pathway: succinate from succinyl-CoA (ligase route)
Step 1 of 1: succinate--CoA ligase (ADP-forming) (EC 6.2.1.5); succinate--CoA ligase (GDP-forming) (EC 6.2.1.4). Genes: sucC (NCTC10485_00834, A0A3S4RAR0), sucD_2 (NCTC10485_00835, A0A3S4VEV6)
  succinate + ATP + CoA = succinyl-CoA + ADP + phosphate [RHEA:17661]
  GTP + succinate + CoA = succinyl-CoA + GDP + phosphate [RHEA:22120]

Sub-pathway: fumarate from succinate (eukaryal route)
Step 1 of 1: succinate dehydrogenase (EC 1.3.5.1). Genes: sdhA (NCTC10485_03622, A0A448IA37)
  a quinone + succinate = fumarate + a quinol [RHEA:40523]

Sub-pathway: (S)-malate from fumarate
Step 1 of 1: fumarate hydratase (EC 4.2.1.2). Genes: fumC (NCTC10485_01026, A0A448I1R1)
  (S)-malate = fumarate + H2O [RHEA:12460]

Sub-pathway: oxaloacetate from (S)-malate (quinone route)
Step 1 of 1: malate dehydrogenase (quinone) (EC 1.1.5.4). Genes: mqo (NCTC10485_02970, A0A448I8A0)
  (S)-malate + a quinone = a quinol + oxaloacetate [RHEA:46012]

Sub-pathway: isocitrate from oxaloacetate
Step 1 of 2: citrate synthase (unknown stereospecificity) (EC 2.3.3.16); citrate (Si)-synthase (EC 2.3.3.1). Genes: gltA1 (NCTC10485_03008, A0A3S4RTU8), gltA2 (NCTC10485_00764, A0A448HZZ9)
  oxaloacetate + acetyl-CoA + H2O = citrate + CoA + H(+) [RHEA:16845]
Step 2 of 2: aconitate hydratase (EC 4.2.1.3); 2-methylisocitrate dehydratase (EC 4.2.1.99). Genes: acnA (NCTC10485_02597, A0A3S5EIF3)
  citrate = D-threo-isocitrate [RHEA:10336]
  (2S,3R)-3-hydroxybutane-1,2,3-tricarboxylate = 2-methyl-cis-aconitate + H2O [RHEA:17941]

Not placed at a step:
Other members. Genes: citA (NCTC10485_00761, A0A448I0A9)
